16bestgem Chordaria linearis: methylhalides biosynthesis (plants)
Organism: Chordaria linearis
3 reactions and 1 gene.

1. AtHOL1 (RXN-11241)
   iodide + S-adenosyl-L-methionine → S-adenosyl-L-homocysteine + methyl iodide  (cytosol)
   Genes: C_linearis_contig34_8747_1

2. RXN-11267
   S-adenosyl-L-methionine + chloride → S-adenosyl-L-homocysteine + methyl chloride  (cytosol)
   Genes: C_linearis_contig34_8747_1

3. RXN-11268
   S-adenosyl-L-methionine + bromide → S-adenosyl-L-homocysteine + methyl bromide  (cytosol)
   Genes: C_linearis_contig34_8747_1